Organism: Rattus norvegicus (translated from human by orthology)

Regulation collected from pathway and interaction resources:
- A0A0G2JSI8 regulates transcription of [this gene product] [HTRIdb; PMID 20610535]
- Foxp3 regulates transcription of [this gene product] [HTRIdb; PMID 20554955]
- Binding partners, no direction known: Amfr [BioGRID, HINT, Lit-BM-17; PMID 19560420, 12847084, 19661182, 21209460, 22101235, 25451919, 31061093]; Dio2 [BioGRID, HINT, Lit-BM-17; PMID 12933904, 17452445]; Prkn [HINT, HPRD, SPIKE; PMID 15603737, 16862145, 20940148, 33730565, 35191952, 11439185, 16189514]; [this gene product] [HINT, HPRD; PMID 10521492, 20061386]

Target: Ube2g1
Identifier: A0A8I6AHY2